MapMan bin: Vesicle trafficking > endocytic trafficking > ESCRT-mediated sorting > ESCRT-II complex > component VPS22
Species: Capsicum annuum
Database: MapMan bin assignment (PLAZA 5.0)
Identifier: 22.4.1.2.1
Parent bin: Vesicle trafficking > endocytic trafficking > ESCRT-mediated sorting > ESCRT-II complex

Genes assigned to this bin (3):
- CAN.G1192.5
- CAN.G1781.5
- CAN.G915.10
